Glycolysis in Slackia exigua ATCC 700122

Class: Carbohydrate degradation. Proteins placed by automatic annotation (unreviewed entries).

Sub-pathway: D-glyceraldehyde 3-phosphate and glycerone phosphate from D-glucose
Step 3 of 4: diphosphate--fructose-6-phosphate 1-phosphotransferase (EC 2.7.1.90). Genes: pfp (HMPREF0762_01077, D0WGX2)
  beta-D-fructose 6-phosphate + diphosphate = beta-D-fructose 1,6-bisphosphate + phosphate + H(+) [RHEA:13613]

Sub-pathway: D-glyceraldehyde 3-phosphate from glycerone phosphate
Step 1 of 1: triose-phosphate isomerase (EC 5.3.1.1). Genes: tpiA (HMPREF0762_00135, D0WEB0)
  D-glyceraldehyde 3-phosphate = dihydroxyacetone phosphate [RHEA:18585]

Sub-pathway: pyruvate from D-glyceraldehyde 3-phosphate
Step 2 of 5: phosphoglycerate kinase (EC 2.7.2.3). Genes: pgk (HMPREF0762_00134, D0WEA9)
  (2R)-3-phosphoglycerate + ATP = (2R)-3-phospho-glyceroyl phosphate + ADP [RHEA:14801]
Step 3 of 5: phosphoglycerate mutase (2,3-diphosphoglycerate-dependent) (EC 5.4.2.11); phosphoglycerate mutase (2,3-diphosphoglycerate-independent) (EC 5.4.2.12). Genes: gpmI (HMPREF0762_00136, D0WEB1)
  (2R)-2-phosphoglycerate = (2R)-3-phosphoglycerate [RHEA:15901]
Step 4 of 5: phosphopyruvate hydratase (EC 4.2.1.11). Genes: eno (HMPREF0762_01915, D0WJ88)
  (2R)-2-phosphoglycerate = phosphoenolpyruvate + H2O [RHEA:10164]
